N-acetylmuramate degradation in Barrientosiimonas humi

Class: Amino-sugar metabolism. Proteins placed by automatic annotation (unreviewed entries).

Member: N-acetylmuramic acid 6-phosphate etherase (EC 4.2.1.126). Genes: murQ (FB554_3067, A0A542XGG0)
  N-acetyl-D-muramate 6-phosphate + H2O = N-acetyl-D-glucosamine 6-phosphate + (R)-lactate [RHEA:26410]
